Solute transport > channels > MIP family
Fragaria vesca, MapMan bin assignment (PLAZA 5.0)

Identifier: 24.3.1
Parent bin: Solute transport > channels
Child terms with annotated genes: Solute transport > channels > MIP family > Nodulin-26-like intrinsic protein (NIP) (14); Solute transport > channels > MIP family > plasma membrane intrinsic protein (PIP) (9); Solute transport > channels > MIP family > tonoplast intrinsic protein (TIP) (9); Solute transport > channels > MIP family > small basic intrinsic protein (SIP) (4); Solute transport > channels > MIP family > X-intrinsic protein (XIP) (1)

Solute transport > channels > MIP family > Nodulin-26-like intrinsic protein (NIP) (14):
FvH4_3g07071, FvH4_3g07090, FvH4_4g14730, FvH4_4g32440, FvH4_5g10070, FvH4_5g37280, FvH4_6g07990, FvH4_6g08000, FvH4_6g28790, FvH4_6g39890, FvH4_6g48500, FvH4_6g48510, FvH4_6g48560, FvH4_6g48580

Solute transport > channels > MIP family > plasma membrane intrinsic protein (PIP) (9):
- FvH4_1g11250
- FvH4_2g15440
- FvH4_3g32260
- FvH4_5g02630
- FvH4_6g15820
- FvH4_6g15840
- FvH4_7g14430
- FvH4_7g19490
- FvH4_7g24120

Solute transport > channels > MIP family > tonoplast intrinsic protein (TIP) (9):
FvH4_2g35700, FvH4_3g34940, FvH4_5g18640, FvH4_5g19110, FvH4_6g16770, FvH4_6g31970, FvH4_7g03120, FvH4_7g21520, FvH4_7g27390

Solute transport > channels > MIP family > small basic intrinsic protein (SIP) (4):
FvH4_1g24870 FvH4_6g43030 FvH4_6g00600 FvH4_6g43020

Solute transport > channels > MIP family > X-intrinsic protein (XIP) (1):
FvH4_2g02190
